Lrch4
Organism: Rattus norvegicus (translated from human by orthology)
Identifier: E9PSW6

Regulation collected from pathway and interaction resources:
- Binding partners, no direction known: Ca8 [HPRD, SPIKE; PMID 16169070]; Mdfi [HPRD, IntAct, SPIKE; PMID 16189514, 19060904, 16713569]; Rtn4 [HINT, HPRD, SPIKE; PMID 35271311, 16189514]